EMBL GEMs Monashia flava MUSC 78: Nitrogen metabolism
Organism: Monashia flava MUSC 78
7 reactions and 9 genes.
The model file names no subsystems; reactions are grouped by the subsystem or pathway that their identifiers have in BiGG, VMH, KEGG or MetaCyc, so a group may be only a fragment of its pathway.

1. Allantoinase, EC 3.5.2.5
   Allantoin + H2O -> Allantoate + H+  (cytosol)
   Genes: WP_076260720.1

2. Carbamate kinase, EC 2.7.2.2
   ATP + CO2 + Ammonium <-> ADP + Carbamoyl phosphate + 2 H+  (cytosol)
   Genes: WP_083707230.1

3. Nitric oxide dioxygenase, EC 1.14.12.17
   Nicotinamide adenine dinucleotide - reduced + 2 Nitric oxide + 2 O2 -> H+ + Nicotinamide adenine dinucleotide + 2 Nitrate  (cytosol)
   Genes: WP_076260369.1 or WP_076262933.1 or WP_083707267.1

4. Nitric oxide dioxygenase, EC 1.14.12.17
   Nicotinamide adenine dinucleotide phosphate - reduced + 2 Nitric oxide + 2 O2 -> H+ + Nicotinamide adenine dinucleotide phosphate + 2 Nitrate  (cytosol)
   Genes: WP_076260369.1 or WP_076262933.1 or WP_083707267.1

5. Nitrite reductase (NADH)
   4 H+ + 3 Nicotinamide adenine dinucleotide - reduced + Nitrite -> H2O + 3 Nicotinamide adenine dinucleotide + Ammonium hydroxide  (cytosol)
   Genes: WP_076259641.1 and WP_076263997.1 and WP_083707029.1

6. Nitrite reductase (NADPH), EC 1.7.1.4
   4 H+ + 3 Nicotinamide adenine dinucleotide phosphate - reduced + Nitrite -> H2O + 3 Nicotinamide adenine dinucleotide phosphate + Ammonium hydroxide  (cytosol)
   Genes: WP_076259641.1 and WP_076263997.1 and WP_083707029.1

7. Ureidoglycolate hydrolase, EC 3.5.3.19
   2 H+ + H2O + (-)-Ureidoglycolate -> CO2 + Glyoxylate + 2 Ammonium  (cytosol)
   Genes: WP_083707288.1